Pathway: Nitrogen metabolism - Pseudodesulfovibrio piezophilus
KEGG pathway dpi00910
Organism: Pseudodesulfovibrio piezophilus (Prokaryotes > Bacteria > Thermodesulfobacteriota > Pseudodesulfovibrio)
Projected from a reference pathway through KEGG orthologs, so not all of it need apply to this organism.
Class: Metabolism > Energy metabolism

Reactions:
Nitrogen => Ammonia. 16 ATP + Nitrogen + 8 Reduced ferredoxin + 8 H+ + 16 H2O <=> 16 Orthophosphate + 16 ADP + 8 Oxidized ferredoxin + 2 Ammonia + Hydrogen (R05185, EC 1.18.6.1). Catalysed by nitrogenase molybdenum-iron protein alpha chain: nifD (BN4_20071); nitrogenase iron protein NifH: nifH (BN4_20068); nitrogenase molybdenum-iron protein beta chain: nifK (BN4_20072).
Hydroxylamine => Nitrite. Hydroxylamine + H2O + 4 Ferricytochrome c <=> Nitrite + 4 Ferrocytochrome c + 5 H+ (R10164, EC 1.7.2.6). Catalysed by hydroxylamine dehydrogenase: BN4_11252, BN4_12791.
Ammonia => L-Glutamine. ATP + L-Glutamate + Ammonia <=> ADP + Orthophosphate + L-Glutamine (R00253, EC 6.3.1.2). Catalysed by glutamine synthetase: glnA (BN4_11556), glnA (BN4_12020).
L-Glutamate <=> Ammonia. L-Glutamate + NAD+ + H2O <=> 2-Oxoglutarate + Ammonia + NADH + H+ (R00243, EC 1.4.1.2). Catalysed by glutamate dehydrogenase: BN4_10854.
L-Glutamate <=> Ammonia. L-Glutamate + NADP+ + H2O <=> 2-Oxoglutarate + Ammonia + NADPH + H+ (R00248, EC 1.4.1.13). Catalysed by glutamate synthase (NADPH) large chain: BN4_10071; glutamate synthase (NADPH) small chain: BN4_11987, BN4_20016.
L-Glutamine => L-Glutamate. 2 L-Glutamate + NADP+ <=> L-Glutamine + 2-Oxoglutarate + NADPH + H+ (R00114, EC 1.4.1.13). Catalysed by glutamate synthase (NADPH) large chain: BN4_10071; glutamate synthase (NADPH) small chain: BN4_11987, BN4_20016.
CO2 => HCO3-. HCO3- + H+ <=> CO2 + H2O (R10092, EC 4.2.1.1). Catalysed by carbonic anhydrase: BN4_12261.
Hydroxylamine => Ammonia. Ammonia + NAD+ + H2O <=> Hydroxylamine + NADH + H+ (R00143, EC 1.7.99.1). Catalysed by hydroxylamine reductase: hcp (BN4_12313).
2-Nitropropane => Nitrite. Ethylnitronate + Oxygen + Reduced FMN <=> Acetaldehyde + Nitrite + FMN + H2O (R00025, EC 1.13.12.16). Catalysed by nitronate monooxygenase: BN4_10281.

Modules complete in this genome:
Nitrogen fixation, nitrogen => ammonia (M00175)
